Organism: Crenothrix polyspora. Proteins placed by automatic annotation (unreviewed entries).

Sub-pathway: N(2)-acetyl-L-ornithine from L-glutamate
Step 1 of 4: amino-acid N-acetyltransferase (EC 2.3.1.1). Genes: argA (CRENPOLYSF2_420018, A0A1R4HFQ3), argA (CRENPOLYSF1_690003, A0A1R4HHK8), argA (CRENPOLYSF1_850034, A0A1R4HIQ6)
  L-glutamate + acetyl-CoA = N-acetyl-L-glutamate + CoA + H(+) [RHEA:24292]
Step 1 of 4: amino-acid N-acetyltransferase (EC 2.3.1.1); glutamate N-acetyltransferase (EC 2.3.1.35). Genes: argJ (CRENPOLYSF1_440044, A0A1R4HBN0), argJ (CRENPOLYSF2_3560001, A0A1R4HBU1)
  L-glutamate + acetyl-CoA = N-acetyl-L-glutamate + CoA + H(+) [RHEA:24292]
  N(2)-acetyl-L-ornithine + L-glutamate = N-acetyl-L-glutamate + L-ornithine [RHEA:15349]
Step 2 of 4: acetylglutamate kinase (EC 2.7.2.8). Genes: argB (CRENPOLYSF2_2640002, A0A1R4H810), argB (CRENPOLYSF1_360003, A0A1R4H9T0)
  N-acetyl-L-glutamate + ATP = N-acetyl-L-glutamyl 5-phosphate + ADP [RHEA:14629]
Step 3 of 4: N-acetyl-gamma-glutamyl-phosphate reductase (EC 1.2.1.38). Genes: argC (CRENPOLYSF2_1410011, A0A1R4H175), argC (CRENPOLYSF1_620014, A0A1R4HGA2)
  N-acetyl-L-glutamate 5-semialdehyde + phosphate + NADP(+) = N-acetyl-L-glutamyl 5-phosphate + NADPH + H(+) [RHEA:21588]
Step 4 of 4: acetylornithine transaminase (EC 2.6.1.11). Genes: argD (CRENPOLYSF1_40004, A0A1R4HA76), argD (CRENPOLYSF2_420010, A0A1R4HEK6)
  N(2)-acetyl-L-ornithine + 2-oxoglutarate = N-acetyl-L-glutamate 5-semialdehyde + L-glutamate [RHEA:18049]

Sub-pathway: carbamoyl phosphate from bicarbonate
Step 1 of 1: carbamoyl-phosphate synthase (glutamine-hydrolyzing) (EC 6.3.5.5). Genes: carA (CRENPOLYSF2_2010006, A0A1R4H4I3), carA (CRENPOLYSF1_580013, A0A1R4HEP4)
  hydrogencarbonate + L-glutamine + 2 ATP + H2O = carbamoyl phosphate + L-glutamate + 2 ADP + phosphate + 2 H(+) [RHEA:18633]
  L-glutamine + H2O = L-glutamate + NH4(+) [RHEA:15889]
Step 1 of 1: carbamoyl-phosphate synthase (glutamine-hydrolyzing) (EC 6.3.5.5); carbamoyl-phosphate synthase (ammonia) (EC 6.3.4.16). Genes: carB (CRENPOLYSF1_580017, A0A1R4HER2)
  hydrogencarbonate + L-glutamine + 2 ATP + H2O = carbamoyl phosphate + L-glutamate + 2 ADP + phosphate + 2 H(+) [RHEA:18633]
  hydrogencarbonate + NH4(+) + 2 ATP = carbamoyl phosphate + 2 ADP + phosphate + 2 H(+) [RHEA:18029]

Sub-pathway: L-arginine from L-ornithine and carbamoyl phosphate
Step 2 of 3: argininosuccinate synthase (EC 6.3.4.5). Genes: argG (CRENPOLYSF2_1790014, A0A1R4H3T7), argG (CRENPOLYSF1_80032, A0A1R4HI27)
  L-citrulline + L-aspartate + ATP = 2-(N(omega)-L-arginino)succinate + AMP + diphosphate + H(+) [RHEA:10932]
Step 3 of 3: argininosuccinate lyase (EC 4.3.2.1). Genes: argH (CRENPOLYSF2_290002, A0A1R4H925), CRENPOLYSF2_3800001 (A0A1R4HD99), argH (CRENPOLYSF1_500012, A0A1R4HDD9)
  2-(N(omega)-L-arginino)succinate = fumarate + L-arginine [RHEA:24020]

Pathway: L-arginine biosynthesis (amino-acid biosynthesis) in Crenothrix polyspora.
